Arginine and proline metabolism - Chroococcidiopsis thermalis
KEGG pathway cthe00330
Organism: Chroococcidiopsis thermalis (Prokaryotes > Bacteria > Cyanobacteriota > Chroococcidiopsis)
Projected from a reference pathway through KEGG orthologs, so not all of it need apply to this organism.
Class: Metabolism > Amino acid metabolism

## Polyamine biosynthesis, arginine => agmatine => putrescine => spermidine (module M00133, complete in this genome)
(1) L-Arginine => Agmatine. L-Arginine <=> Agmatine + CO2 (R00566, EC 4.1.1.19). Catalysed by arginine decarboxylase: Chro_2979.
(2) Agmatine => Putrescine. Agmatine + H2O <=> Putrescine + Urea (R01157, EC 3.5.3.11). Catalysed by agmatinase: Chro_1706, Chro_5254.
(3) New starting compound: S-Adenosyl-L-methionine => S-Adenosylmethioninamine. S-Adenosyl-L-methionine + H+ <=> S-Adenosylmethioninamine + CO2 (R00178, EC 4.1.1.50). Catalysed by S-adenosylmethionine decarboxylase: Chro_4350.
(4) S-Adenosylmethioninamine + Putrescine => Spermidine. S-Adenosylmethioninamine + Putrescine <=> 5'-Methylthioadenosine + Spermidine (R01920, EC 2.5.1.16). Catalysed by spermidine synthase: Chro_0817, Chro_4349.

## Proline biosynthesis, glutamate => proline (module M00015, complete in this genome)
(1) L-Glutamate => L-Glutamyl 5-phosphate. ATP + L-Glutamate <=> ADP + L-Glutamyl 5-phosphate (R00239, EC 2.7.2.11). Catalysed by glutamate 5-kinase: Chro_1409.
(2) L-Glutamyl 5-phosphate => L-Glutamate 5-semialdehyde. L-Glutamate 5-semialdehyde + Orthophosphate + NADP+ <=> L-Glutamyl 5-phosphate + NADPH + H+ (R03313, EC 1.2.1.41). Catalysed by glutamate-5-semialdehyde dehydrogenase: Chro_1133, Chro_4138.
(3) L-Glutamate 5-semialdehyde <=> (S)-1-Pyrroline-5-carboxylate. L-Glutamate 5-semialdehyde <=> (S)-1-Pyrroline-5-carboxylate + H2O (R03314). Non-enzymatic.
(4) (S)-1-Pyrroline-5-carboxylate <=> L-Proline. L-Proline + NADP+ <=> (S)-1-Pyrroline-5-carboxylate + NADPH + H+ (R01251, EC 1.5.1.2). Catalysed by pyrroline-5-carboxylate reductase: Chro_1690.

## Proline degradation, proline => glutamate (module M00970, complete in this genome)
(1) L-Proline => (S)-1-Pyrroline-5-carboxylate. L-Proline + Quinone <=> (S)-1-Pyrroline-5-carboxylate + Hydroquinone (R01253, EC 1.5.5.2). Catalysed by RHH-type transcriptional regulator, proline utilization regulon repressor / proline dehydrogenase / delta 1-pyrroline-5-carboxylate dehydrogenase: Chro_5229.
(2) (S)-1-Pyrroline-5-carboxylate <=> L-Glutamate 5-semialdehyde. L-Glutamate 5-semialdehyde <=> (S)-1-Pyrroline-5-carboxylate + H2O (R03314). Non-enzymatic.
(3) L-Glutamate 5-semialdehyde => L-Glutamate. L-Glutamate 5-semialdehyde + NADP+ + H2O <=> L-Glutamate + NADPH + H+ (R13148, EC 1.2.1.88). Catalysed by RHH-type transcriptional regulator, proline utilization regulon repressor / proline dehydrogenase / delta 1-pyrroline-5-carboxylate dehydrogenase: Chro_5229.

## GABA biosynthesis, eukaryotes, putrescine => GABA (module M00135, partly present)
(1) Putrescine => N-Acetylputrescine. Reaction R01156. No gene is listed for this step.
(2) N-Acetylputrescine => N4-Acetylaminobutanal. N-Acetylputrescine + H2O + Oxygen <=> N4-Acetylaminobutanal + Ammonia + Hydrogen peroxide (R04025, EC 1.4.3.4). Catalysed by monoamine oxidase: Chro_0634, Chro_0672, Chro_2389, Chro_4351.
(3) N4-Acetylaminobutanal => 4-Acetamidobutanoate. N4-Acetylaminobutanal + NAD+ + H2O <=> 4-Acetamidobutanoate + NADH + H+ (R05050, EC 1.2.1.3). Catalysed by aldehyde dehydrogenase (NAD+): Chro_5499.
(4) 4-Acetamidobutanoate => 4-Aminobutanoate. Reaction R01987. No gene is listed for this step.

## Further reactions
  (S)-1-Pyrroline-5-carboxylate <=> L-Proline. L-Proline + NAD+ <=> (S)-1-Pyrroline-5-carboxylate + NADH + H+ (R01248, EC 1.5.1.2). Catalysed by pyrroline-5-carboxylate reductase: Chro_1690.
  L-Arginine => L-Ornithine. L-Arginine + 2 H2O <=> L-Ornithine + CO2 + 2 Ammonia (R13308, EC 3.5.3.27). Catalysed by arginine dihydrolase / ornithine cyclodeaminase: Chro_5384.
  4-Guanidinobutanamide => 4-Guanidinobutanoate. 4-Guanidinobutanamide + H2O <=> 4-Guanidinobutanoate + Ammonia (R03180, EC 3.5.1.4). Catalysed by amidase: Chro_1218, Chro_1990.
  4-Aminobutyraldehyde => 4-Aminobutanoate. 4-Aminobutyraldehyde + NADP+ + H2O <=> 4-Aminobutanoate + NADPH + H+ (R01986, EC 1.2.1.3). Catalysed by aldehyde dehydrogenase (NAD+): Chro_5499.
  4-Aminobutyraldehyde => 4-Aminobutanoate. 4-Aminobutyraldehyde + NAD+ + H2O <=> 4-Aminobutanoate + NADH + H+ (R02549, EC 1.2.1.3). Catalysed by aldehyde dehydrogenase (NAD+): Chro_5499.
  N1-(3-Aminopropyl)agmatine => Urea + Spermidine. N1-(3-Aminopropyl)agmatine + H2O <=> Spermidine + Urea (R10347, EC 3.5.3.24). Catalysed by N1-aminopropylagmatine ureohydrolase: Chro_5254.
  Creatinine <=> Creatine. Creatinine + H2O <=> Creatine (R01884, EC 3.5.2.10). Catalysed by creatinine amidohydrolase: Chro_0005, Chro_0326.
  Creatinine => N-Methylhydantoin. Creatinine + H2O <=> N-Methylhydantoin + Ammonia (R02922, EC 3.5.4.21). Catalysed by cytosine/creatinine deaminase: Chro_5131.
  L-Glutamate 5-semialdehyde => L-Glutamate. L-Glutamate 5-semialdehyde + NAD+ + H2O <=> L-Glutamate + NADH + H+ (R00245, EC 1.2.1.88). Catalysed by RHH-type transcriptional regulator, proline utilization regulon repressor / proline dehydrogenase / delta 1-pyrroline-5-carboxylate dehydrogenase: Chro_5229.
  (S)-1-Pyrroline-5-carboxylate => L-Glutamate. (S)-1-Pyrroline-5-carboxylate + NAD+ + 2 H2O <=> L-Glutamate + NADH + H+ (R00707, EC 1.2.1.88). Catalysed by RHH-type transcriptional regulator, proline utilization regulon repressor / proline dehydrogenase / delta 1-pyrroline-5-carboxylate dehydrogenase: Chro_5229.
  L-1-Pyrroline-3-hydroxy-5-carboxylate => Hydroxyproline. Hydroxyproline + NAD+ <=> L-1-Pyrroline-3-hydroxy-5-carboxylate + NADH + H+ (R03291, EC 1.5.1.2). Catalysed by pyrroline-5-carboxylate reductase: Chro_1690.
  L-1-Pyrroline-3-hydroxy-5-carboxylate => Hydroxyproline. Hydroxyproline + NADP+ <=> L-1-Pyrroline-3-hydroxy-5-carboxylate + NADPH + H+ (R03293, EC 1.5.1.2). Catalysed by pyrroline-5-carboxylate reductase: Chro_1690.
  L-4-Hydroxyglutamate semialdehyde => L-erythro-4-Hydroxyglutamate. L-erythro-4-Hydroxyglutamate + NADH + H+ <=> L-4-Hydroxyglutamate semialdehyde + NAD+ + H2O (R05051, EC 1.2.1.88). Catalysed by RHH-type transcriptional regulator, proline utilization regulon repressor / proline dehydrogenase / delta 1-pyrroline-5-carboxylate dehydrogenase: Chro_5229.
  L-erythro-4-Hydroxyglutamate => (4R)-4-Hydroxy-2-oxoglutarate. L-erythro-4-Hydroxyglutamate + 2-Oxoglutarate <=> (4R)-4-Hydroxy-2-oxoglutarate + L-Glutamate (R05052, EC 2.6.1.1). Catalysed by aspartate aminotransferase: Chro_5233.
  L-1-Pyrroline-3-hydroxy-5-carboxylate => L-erythro-4-Hydroxyglutamate. L-1-Pyrroline-3-hydroxy-5-carboxylate + NAD+ + 2 H2O <=> L-erythro-4-Hydroxyglutamate + NADH + H+ (R04444, EC 1.2.1.88). Catalysed by RHH-type transcriptional regulator, proline utilization regulon repressor / proline dehydrogenase / delta 1-pyrroline-5-carboxylate dehydrogenase: Chro_5229.
  L-1-Pyrroline-3-hydroxy-5-carboxylate => L-erythro-4-Hydroxyglutamate. L-1-Pyrroline-3-hydroxy-5-carboxylate + NADP+ + 2 H2O <=> L-erythro-4-Hydroxyglutamate + NADPH + H+ (R04445, EC 1.2.1.88). Catalysed by RHH-type transcriptional regulator, proline utilization regulon repressor / proline dehydrogenase / delta 1-pyrroline-5-carboxylate dehydrogenase: Chro_5229.
  L-Ornithine <=> L-Proline. L-Ornithine <=> L-Proline + Ammonia (R00671, EC 4.3.1.12). Catalysed by arginine dihydrolase / ornithine cyclodeaminase: Chro_5384.

## Compounds on the reference map, across all species
Peptide; S-Adenosyl-L-methionine; Pyruvate; L-Glutamate; Glyoxylate; L-Arginine; L-Ornithine; Urea; Putrescine; L-Proline; Agmatine; Sarcosine; p-Coumaroyl-CoA; Creatine; Spermidine; 4-Aminobutanoate; Feruloyl-CoA; 5-Aminopentanoate; N-Carbamoylputrescine; L-Aspartate 4-semialdehyde; Nitric oxide; 4-Aminobutyraldehyde; Guanidinoacetate; Spermine; D-Proline; Creatinine; Homocarnosine; 1,3-Diaminopropane; 4-Guanidinobutanoate; N-Carbamoylsarcosine; 5-Amino-2-oxopentanoic acid; S-Adenosylmethioninamine; Hydroxyproline; L-Glutamate 5-semialdehyde; N-Acetyl-L-glutamate 5-semialdehyde; Nopaline; Phosphocreatine; N-Methylhydantoin; 4-Guanidinobutanal; N-Acetylputrescine; 4-Acetamidobutanoate; 4-Guanidinobutanamide; Phosphoguanidinoacetate; L-Glutamyl 5-phosphate; N2-Succinyl-L-arginine; Norspermidine; N2-Succinyl-L-ornithine; 1-Pyrroline-2-carboxylate; 5-Guanidino-2-oxopentanoate; (S)-1-Pyrroline-5-carboxylate; Octopine; L-1-Pyrroline-3-hydroxy-5-carboxylate; trans-3-Hydroxy-L-proline; N-Succinyl-L-glutamate; N-Succinyl-L-glutamate 5-semialdehyde; N(omega)-Hydroxyarginine; N4-Acetylaminobutanal; L-4-Hydroxyglutamate semialdehyde; L-Arginine phosphate; (4R)-4-Hydroxy-2-oxoglutarate; L-erythro-4-Hydroxyglutamate; Feruloylputrescine; gamma-L-Glutamylputrescine; gamma-Glutamyl-gamma-aminobutyraldehyde; 4-(L-gamma-Glutamylamino)butanoate; Carboxyspermidine; Carboxynorspermidine; p-Coumaroylputrescine; cis-3-Hydroxy-L-proline; N1-(3-Aminopropyl)agmatine; N1-[(S)-3-amino-3-carboxypropyl]agmatine

## Modules complete in this genome
  Polyamine biosynthesis, arginine => agmatine => putrescine => spermidine (M00133)
  Proline biosynthesis, glutamate => proline (M00015)
  Proline degradation, proline => glutamate (M00970)

## Related pathways
  Citrate cycle (TCA cycle); Arginine biosynthesis; Alanine, aspartate and glutamate metabolism; Glycine, serine and threonine metabolism; Cysteine and methionine metabolism; Lysine degradation; beta-Alanine metabolism; D-Amino acid metabolism; Glutathione metabolism; Glyoxylate and dicarboxylate metabolism; Butanoate metabolism; Pantothenate and CoA biosynthesis
